A KEGG organism pathway
Organism: Caulobacter segnis (Prokaryotes > Bacteria > Alphaproteobacteria > Caulobacter)
The steps and any description are KEGG's general ones. This genome's genes are matched to them by orthology.

Reactions
  L-Glutamate => L-Glutamyl 5-phosphate. ATP + L-Glutamate <=> ADP + L-Glutamyl 5-phosphate (R00239, EC 2.7.2.11). Catalysed by glutamate 5-kinase: Cseg_3842.
  L-Glutamyl 5-phosphate => L-Glutamate 5-semialdehyde. L-Glutamate 5-semialdehyde + Orthophosphate + NADP+ <=> L-Glutamyl 5-phosphate + NADPH + H+ (R03313, EC 1.2.1.41). Catalysed by glutamate-5-semialdehyde dehydrogenase: Cseg_0251.

This pathway is Carbapenem biosynthesis - Caulobacter segnis.
KEGG pathway cse00332
Class: Metabolism > Biosynthesis of other secondary metabolites

Carbapenems are broad-spectrum beta-lactam antibiotics, which are often considered as the antibiotics of last resort. A naturally occurring carbapenem, thienamycin, was first discovered in Streptomyces cattleya. This diagram shows how a simple carbapenem, carbapenem-3-carboxylate, is synthesized from malonyl-CoA and pyrroline-5-carboxylate. For structurally complex carbapenems, such as thienamycin, olivanic acid, epi-thienamycin and carbapenems of the OA-6129 group, uncertainty remains about the mechanism and timing for the inversion of the C-5 carbapenam bridgehead, the desaturation of the C-2/C-3 bond and the attachment of the C-2 and C-6 side chains.
